Pathway: Galactose metabolism - Macadamia integrifolia (macadamia nut)
KEGG pathway ming00052
Organism: Macadamia integrifolia (macadamia nut) (Eukaryotes > Plants > Eudicots > Protea family)
Derived from the reference map by orthology, which does not show that the pathway is active here.
Class: Metabolism > Carbohydrate metabolism

[Galactose degradation, Leloir pathway, galactose => alpha-D-glucose-1P (module M00632, partly present)]
Step 1: D-Galactose <=> alpha-D-Galactose (R10619, EC 5.1.3.3). Catalysed by aldose 1-epimerase: 122075464, 122077779, 122078908, 122088463.
Step 2: alpha-D-Galactose => alpha-D-Galactose 1-phosphate. Reaction R01092. No gene is listed for this step.
Step 3: alpha-D-Galactose 1-phosphate + UDP-glucose <=> UDP-alpha-D-galactose + D-Glucose 1-phosphate. UDP-glucose + alpha-D-Galactose 1-phosphate <=> D-Glucose 1-phosphate + UDP-alpha-D-galactose (R00955, EC 2.7.7.12). Catalysed by UDPglucose--hexose-1-phosphate uridylyltransferase: 122088379.
Step 4: UDP-alpha-D-galactose <=> UDP-glucose. UDP-glucose <=> UDP-alpha-D-galactose (R00291, EC 5.1.3.2). Catalysed by UDP-glucose 4-epimerase: 122081244, 122094071.

[Further reactions]
- D-Tagatose 6-phosphate <=> D-Tagatose 1,6-bisphosphate. D-Tagatose 6-phosphate + ATP <=> D-Tagatose 1,6-bisphosphate + ADP (R03236, EC 2.7.1.11). Catalysed by 6-phosphofructokinase 1: 122059366, 122077189, 122084486, 122084774, 122086868, 122092114, 122092360, 122092673.
- D-Tagatose 6-phosphate <=> D-Tagatose 1,6-bisphosphate. CTP + D-Tagatose 6-phosphate <=> CDP + D-Tagatose 1,6-bisphosphate (R03237, EC 2.7.1.11). Catalysed by 6-phosphofructokinase 1: 122059366, 122077189, 122084486, 122084774, 122086868, 122092114, 122092360, 122092673.
- D-Tagatose 6-phosphate <=> D-Tagatose 1,6-bisphosphate. UTP + D-Tagatose 6-phosphate <=> UDP + D-Tagatose 1,6-bisphosphate (R03238, EC 2.7.1.11). Catalysed by 6-phosphofructokinase 1: 122059366, 122077189, 122084486, 122084774, 122086868, 122092114, 122092360, 122092673.
- D-Tagatose 6-phosphate <=> D-Tagatose 1,6-bisphosphate. ITP + D-Tagatose 6-phosphate <=> IDP + D-Tagatose 1,6-bisphosphate (R03239, EC 2.7.1.11). Catalysed by 6-phosphofructokinase 1: 122059366, 122077189, 122084486, 122084774, 122086868, 122092114, 122092360, 122092673.
- alpha-D-Galactose 1-phosphate <=> UDP-alpha-D-galactose. UTP + alpha-D-Galactose 1-phosphate <=> Diphosphate + UDP-alpha-D-galactose (R00502, EC 2.7.7.64). Catalysed by UDP-sugar pyrophosphorylase: 122072129, 122094797.
- Lactose => alpha-D-Glucose + D-Galactose. Lactose + H2O <=> alpha-D-Glucose + D-Galactose (R01678, EC 3.2.1.23). Catalysed by beta-galactosidase: 122089230; beta-galactosidase: 122068749.
- alpha-D-Glucose <=> alpha-D-Glucose 6-phosphate. ATP + alpha-D-Glucose <=> ADP + alpha-D-Glucose 6-phosphate (R01786, EC 2.7.1.1). Catalysed by hexokinase: 122061862, 122062382, 122071888, 122075131, 122085002, 122089321.
- Galactan => D-Galactose. Galactan + H2O <=> D-Galactose + Galactan (R01105, EC 3.2.1.23). Catalysed by beta-galactosidase: 122089230.
- UDP-alpha-D-galactose => alpha-D-Galactosyl-(1->3)-1D-myo-inositol. UDP-alpha-D-galactose + myo-Inositol <=> UDP + alpha-D-Galactosyl-(1->3)-1D-myo-inositol (R01192, EC 2.4.1.123). Catalysed by inositol 3-alpha-galactosyltransferase: 122068779, 122075147, 122078881, 122091965, 122092471, 122092490.
- alpha-D-Galactosyl-(1->3)-1D-myo-inositol <=> D-Galactose + myo-Inositol. alpha-D-Galactosyl-(1->3)-1D-myo-inositol + H2O <=> myo-Inositol + D-Galactose (R01194, EC 3.2.1.22). Catalysed by alpha-galactosidase: 122064997, 122069227, 122079295, 122079296.
- Sucrose + alpha-D-Galactosyl-(1->3)-1D-myo-inositol => Raffinose. alpha-D-Galactosyl-(1->3)-1D-myo-inositol + Sucrose <=> myo-Inositol + Raffinose (R02411, EC 2.4.1.82). Catalysed by raffinose synthase: 122060521, 122064481, 122075850, 122077435, 122078289.
- Raffinose => Sucrose. Raffinose + H2O <=> D-Galactose + Sucrose (R01103, EC 3.2.1.22). Catalysed by alpha-galactosidase: 122064997, 122069227, 122079295, 122079296.
- Sucrose => D-Glucose + D-Fructose. Sucrose + H2O <=> D-Fructose + D-Glucose (R00801, EC 3.2.1.20, 3.2.1.26). Catalysed by alpha-glucosidase: 122072301, 122089876; beta-fructofuranosidase: 122060882, 122082405, 122083593, 122084978, 122087350, 122087675, 122088698, 122092630; beta-fructofuranosidase: 122077771, 122081098, 122084028, 122094380.
- Raffinose => Melibiose. Raffinose + H2O <=> Melibiose + D-Fructose (R02410, EC 3.2.1.26). Catalysed by beta-fructofuranosidase: 122060882, 122082405, 122083593, 122084978, 122087350, 122087675, 122088698, 122092630; beta-fructofuranosidase: 122077771, 122081098, 122084028, 122094380.
- Melibiose => D-Galactose + D-Glucose. Melibiose + H2O <=> D-Galactose + D-Glucose (R01101, EC 3.2.1.22). Catalysed by alpha-galactosidase: 122064997, 122069227, 122079295, 122079296.
- Raffinose => Stachyose. alpha-D-Galactosyl-(1->3)-1D-myo-inositol + Raffinose <=> myo-Inositol + Stachyose (R03418, EC 2.4.1.67). Catalysed by stachyose synthetase: 122091213.
- Stachyose => D-Galactose + Raffinose. Stachyose + H2O <=> Raffinose + D-Galactose (R03634, EC 3.2.1.22). Catalysed by alpha-galactosidase: 122064997, 122069227, 122079295, 122079296.
- Stachyose => D-Gal alpha 1->6D-Gal alpha 1->6D-Glucose. Stachyose + H2O <=> D-Gal alpha 1->6D-Gal alpha 1->6D-Glucose + D-Fructose (R03635, EC 3.2.1.26). Catalysed by beta-fructofuranosidase: 122060882, 122082405, 122083593, 122084978, 122087350, 122087675, 122088698, 122092630; beta-fructofuranosidase: 122077771, 122081098, 122084028, 122094380.
- D-Gal alpha 1->6D-Gal alpha 1->6D-Glucose => Melibiose + D-Galactose. D-Gal alpha 1->6D-Gal alpha 1->6D-Glucose + H2O <=> D-Galactose + Melibiose (R05549, EC 3.2.1.22). Catalysed by alpha-galactosidase: 122064997, 122069227, 122079295, 122079296.
- D-Glucose 1-phosphate <=> UDP-glucose. UTP + D-Glucose 1-phosphate <=> Diphosphate + UDP-glucose (R00289, EC 2.7.7.64, 2.7.7.9). Catalysed by UTP--glucose-1-phosphate uridylyltransferase: 122071024, 122078307, 122081536; UDP-sugar pyrophosphorylase: 122072129, 122094797.
- D-Glucose 1-phosphate <=> alpha-D-Glucose 6-phosphate (R00959, EC 5.4.2.2). Catalysed by phosphoglucomutase: 122077124, 122079760, 122082489.
- 3-beta-D-Galactosyl-sn-glycerol <=> Glycerol + D-Galactose. 3-beta-D-Galactosyl-sn-glycerol + H2O <=> D-Galactose + Glycerol (R01104, EC 3.2.1.22). Catalysed by alpha-galactosidase: 122064997, 122069227, 122079295, 122079296.
- Epimelibiose <=> D-Mannose + D-Galactose. Epimelibiose + H2O <=> D-Mannose + D-Galactose (R01329, EC 3.2.1.22). Catalysed by alpha-galactosidase: 122064997, 122069227, 122079295, 122079296.
- Melibiitol <=> D-Sorbitol + D-Galactose. Melibiitol + H2O <=> D-Sorbitol + D-Galactose (R02926, EC 3.2.1.22). Catalysed by alpha-galactosidase: 122064997, 122069227, 122079295, 122079296.

[Other genes on the map]
- 122060429: probable alkaline/neutral invertase
- 122073067: probable alkaline/neutral invertase
- 122083649: probable alkaline/neutral invertase
